Organism: Paenibacillus vortex V453. Proteins placed by automatic annotation (unreviewed entries).

Sub-pathway: D-ribose 5-phosphate from D-ribulose 5-phosphate (non-oxidative stage)
Step 1 of 1: ribose-5-phosphate isomerase (EC 5.3.1.6). Genes: rpiA (PVOR_23139, A0A2R9SS45)
  aldehydo-D-ribose 5-phosphate = D-ribulose 5-phosphate [RHEA:14657]

Sub-pathway: D-ribulose 5-phosphate from D-glucose 6-phosphate (oxidative stage)
Step 1 of 3: glucose-6-phosphate dehydrogenase (NADP(+)) (EC 1.1.1.49); glucose-6-phosphate dehydrogenase [NAD(P)(+)] (EC 1.1.1.363). Genes: zwf (PVOR_29734, A0A2R9SMG8)
  D-glucose 6-phosphate + NADP(+) = 6-phospho-D-glucono-1,5-lactone + NADPH + H(+) [RHEA:15841]
Step 3 of 3: phosphogluconate dehydrogenase (NADP(+)-dependent, decarboxylating) (EC 1.1.1.44). Genes: PVOR_11925 (A0A2R9SW81)
  6-phospho-D-gluconate + NADP(+) = D-ribulose 5-phosphate + CO2 + NADPH [RHEA:10116]

Pathway: pentose phosphate pathway (carbohydrate degradation) in Paenibacillus vortex V453.
